Pathway: Folate biosynthesis - Hymenobacter psoromatis
KEGG pathway hyp00790
Organism: Hymenobacter psoromatis (Prokaryotes > Bacteria > Bacteroidota > Hymenobacter)
Genes are placed on KEGG's reference pathway by orthology. The organism may not use every step.
Class: Metabolism > Metabolism of cofactors and vitamins

## Tetrahydrofolate biosynthesis, GTP => THF (module M00126, partly present)
Step 1: GTP => Formamidopyrimidine nucleoside triphosphate. GTP + H2O <=> Formamidopyrimidine nucleoside triphosphate (R00428, EC 3.5.4.16). Catalysed by GTP cyclohydrolase IA: A0257_00785.
Step 2: Formamidopyrimidine nucleoside triphosphate => 2,5-Diaminopyrimidine nucleoside triphosphate. Formamidopyrimidine nucleoside triphosphate + H2O <=> 2,5-Diaminopyrimidine nucleoside triphosphate + Formate (R05046, EC 3.5.4.16). Catalysed by GTP cyclohydrolase IA: A0257_00785.
Step 3: 2,5-Diaminopyrimidine nucleoside triphosphate <=> 2,5-Diamino-6-(5'-triphosphoryl-3',4'-trihydroxy-2'-oxopentyl)-amino-4-oxopyrimidine (R05048, EC 3.5.4.16). Catalysed by GTP cyclohydrolase IA: A0257_00785.
Step 4: 2,5-Diamino-6-(5'-triphosphoryl-3',4'-trihydroxy-2'-oxopentyl)-amino-4-oxopyrimidine => 7,8-Dihydroneopterin 3'-triphosphate. 7,8-Dihydroneopterin 3'-triphosphate + H2O <=> 2,5-Diamino-6-(5'-triphosphoryl-3',4'-trihydroxy-2'-oxopentyl)-amino-4-oxopyrimidine (R04639, EC 3.5.4.16). Catalysed by GTP cyclohydrolase IA: A0257_00785.
Step 5: 7,8-Dihydroneopterin 3'-triphosphate => Dihydroneopterin phosphate. Reaction R04638. No gene is listed for this step.
Step 6: Dihydroneopterin phosphate => 7,8-Dihydroneopterin. Reaction R04621. No gene is listed for this step.
Step 7: 7,8-Dihydroneopterin => 6-(Hydroxymethyl)-7,8-dihydropterin. 7,8-Dihydroneopterin <=> Glycolaldehyde + 6-(Hydroxymethyl)-7,8-dihydropterin (R03504, EC 4.1.2.25). Catalysed by 7,8-dihydroneopterin aldolase/epimerase/oxygenase: A0257_04460.
Step 8: 6-(Hydroxymethyl)-7,8-dihydropterin => 6-Hydroxymethyl-7,8-dihydropterin diphosphate. ATP + 6-(Hydroxymethyl)-7,8-dihydropterin <=> AMP + 6-Hydroxymethyl-7,8-dihydropterin diphosphate (R03503, EC 2.7.6.3). Catalysed by 2-amino-4-hydroxy-6-hydroxymethyldihydropteridine diphosphokinase: A0257_18495.
Step 9: From the product of step 7: 6-(Hydroxymethyl)-7,8-dihydropterin => Dihydropteroate. 6-(Hydroxymethyl)-7,8-dihydropterin + 4-Aminobenzoate <=> Dihydropteroate + H2O (R03066, EC 2.5.1.15). Catalysed by dihydropteroate synthase: A0257_13910.
Step 10: From the product of step 8: 6-Hydroxymethyl-7,8-dihydropterin diphosphate => Dihydropteroate. 6-Hydroxymethyl-7,8-dihydropterin diphosphate + 4-Aminobenzoate <=> Diphosphate + Dihydropteroate (R03067, EC 2.5.1.15). Catalysed by dihydropteroate synthase: A0257_13910.
Step 11: Dihydropteroate => Dihydrofolate. ATP + Dihydropteroate + L-Glutamate <=> ADP + Orthophosphate + Dihydrofolate (R02237, EC 6.3.2.12, 6.3.2.17). Catalysed by dihydrofolate synthase / folylpolyglutamate synthase: A0257_04075.
Step 12: Dihydrofolate <=> Tetrahydrofolate. Tetrahydrofolate + NAD+ <=> Dihydrofolate + NADH + H+ (R00936, EC 1.5.1.3). Catalysed by dihydrofolate reductase: A0257_00040. Alternatively: Tetrahydrofolate + NADP+ <=> Dihydrofolate + NADPH + H+ (R00939, EC 1.5.1.3). Catalysed by dihydrofolate reductase: A0257_00040.

## PreQ1 biosynthesis, GTP => 7-Aminomethyl-7-deazaguanine (module M00988, partly present)
Step 1: GTP => Formamidopyrimidine nucleoside triphosphate. Reaction R00428 (A0257_00785), as in step 1 of module M00126.
Step 2: Formamidopyrimidine nucleoside triphosphate => 2,5-Diaminopyrimidine nucleoside triphosphate. Reaction R05046 (A0257_00785), as in step 2 of module M00126.
Step 3: 2,5-Diaminopyrimidine nucleoside triphosphate => 2,5-Diamino-6-(5'-triphosphoryl-3',4'-trihydroxy-2'-oxopentyl)-amino-4-oxopyrimidine. Reaction R05048 (A0257_00785), as in step 3 of module M00126.
Step 4: 2,5-Diamino-6-(5'-triphosphoryl-3',4'-trihydroxy-2'-oxopentyl)-amino-4-oxopyrimidine => 7,8-Dihydroneopterin 3'-triphosphate. Reaction R04639 (A0257_00785), as in step 4 of module M00126.
Step 5: 7,8-Dihydroneopterin 3'-triphosphate => 6-Carboxy-5,6,7,8-tetrahydropterin. 7,8-Dihydroneopterin 3'-triphosphate + H2O <=> 6-Carboxy-5,6,7,8-tetrahydropterin + Acetaldehyde + Triphosphate (R09959, EC 4.1.2.50). Catalysed by 6-pyruvoyltetrahydropterin/6-carboxytetrahydropterin synthase: A0257_00790, A0257_08635.
Step 6: 6-Carboxy-5,6,7,8-tetrahydropterin => 7-Carboxy-7-carbaguanine. 6-Carboxy-5,6,7,8-tetrahydropterin <=> 7-Carboxy-7-carbaguanine + Ammonia (R10002, EC 4.3.99.3). Catalysed by 7-carboxy-7-deazaguanine synthase: A0257_01215.
Step 7: 7-Carboxy-7-carbaguanine => 7-Cyano-7-carbaguanine. Reaction R09978. No gene is listed for this step.
Step 8: 7-Cyano-7-carbaguanine => 7-Aminomethyl-7-carbaguanine. Reaction R07605. No gene is listed for this step.

## Molybdenum cofactor biosynthesis, GTP => molybdenum cofactor (module M00880, partly present)
Step 1: GTP => (8S)-3',8-Cyclo-7,8-dihydroguanosine 5'-triphosphate. GTP + S-Adenosyl-L-methionine + Reduced acceptor <=> (8S)-3',8-Cyclo-7,8-dihydroguanosine 5'-triphosphate + 5'-Deoxyadenosine + L-Methionine + Acceptor (R09394, EC 4.1.99.22). Catalysed by GTP 3',8-cyclase: A0257_15640.
Step 2: (8S)-3',8-Cyclo-7,8-dihydroguanosine 5'-triphosphate => Precursor Z. (8S)-3',8-Cyclo-7,8-dihydroguanosine 5'-triphosphate + H2O <=> Precursor Z + Diphosphate (R11372, EC 4.6.1.17). Catalysed by cyclic pyranopterin monophosphate synthase: A0257_15655.
Step 3: Precursor Z => Molybdopterin. Precursor Z + 2 Thiocarboxy-[sulfur-carrier protein] <=> Molybdopterin + 2 Sulfur-carrier protein (R09395, EC 2.8.1.12). Catalysed by molybdopterin synthase catalytic subunit: A0257_15650.
Step 4: Molybdopterin => Adenylated molybdopterin. Reaction R09726. No gene is listed for this step.
Step 5: Adenylated molybdopterin => Molybdoenzyme molybdenum cofactor. Adenylated molybdopterin + Molybdate <=> Molybdoenzyme molybdenum cofactor + AMP + H2O (R09735, EC 2.10.1.1). Catalysed by molybdopterin molybdotransferase: A0257_08605.

## Further reactions
* GTP => 2,5-Diamino-6-(5-phospho-D-ribosylamino)pyrimidin-4(3H)-one. GTP + 4 H2O <=> Formate + 2,5-Diamino-6-(5-phospho-D-ribosylamino)pyrimidin-4(3H)-one + 2 Orthophosphate (R00425, EC 3.5.4.25). Catalysed by 3,4-dihydroxy 2-butanone 4-phosphate synthase / GTP cyclohydrolase II: A0257_05985.
* 7,8-Dihydroneopterin 3'-triphosphate => 6-Pyruvoyltetrahydropterin. 7,8-Dihydroneopterin 3'-triphosphate <=> 6-Pyruvoyltetrahydropterin + Triphosphate (R04286, EC 4.2.3.12). Catalysed by 6-pyruvoyltetrahydropterin/6-carboxytetrahydropterin synthase: A0257_00790, A0257_08635.
* 7,8-Dihydroneopterin => 7,8-Dihydroxanthopterin. 7,8-Dihydroneopterin + Oxygen <=> 7,8-Dihydroxanthopterin + Formate + Glycolaldehyde (R11037, EC 1.13.11.81). Catalysed by 7,8-dihydroneopterin aldolase/epimerase/oxygenase: A0257_04460.
* 7,8-Dihydroneopterin <=> 7,8-Dihydromonapterin (R11073, EC 5.1.99.8). Catalysed by 7,8-dihydroneopterin aldolase/epimerase/oxygenase: A0257_04460.
* Dihydrofolate <=> Folate. Dihydrofolate + NAD+ <=> Folate + NADH + H+ (R02235, EC 1.5.1.3). Catalysed by dihydrofolate reductase: A0257_00040.
* Folate => Tetrahydrofolate. Tetrahydrofolate + 2 NAD+ <=> Folate + 2 NADH + 2 H+ (R00937, EC 1.5.1.3). Catalysed by dihydrofolate reductase: A0257_00040.
* Tetrahydrofolate <=> THF-L-glutamate. ATP + Tetrahydrofolate + L-Glutamate <=> ADP + Orthophosphate + THF-L-glutamate (R00942, EC 6.3.2.17). Catalysed by dihydrofolate synthase / folylpolyglutamate synthase: A0257_04075.
* Folate => Tetrahydrofolate. Tetrahydrofolate + 2 NADP+ <=> Folate + 2 NADPH + 2 H+ (R00940, EC 1.5.1.3). Catalysed by dihydrofolate reductase: A0257_00040.
* Dihydrofolate <=> Folate. Dihydrofolate + NADP+ <=> Folate + NADPH + H+ (R02236, EC 1.5.1.3). Catalysed by dihydrofolate reductase: A0257_00040.
* Tetrahydrobiopterin => 4a-Hydroxytetrahydrobiopterin. L-Phenylalanine + Tetrahydrobiopterin + Oxygen <=> L-Tyrosine + 4a-Hydroxytetrahydrobiopterin (R07211, EC 1.14.16.1). Catalysed by phenylalanine-4-hydroxylase: A0257_00325.
* 4a-Hydroxytetrahydrobiopterin => Dihydrobiopterin. 4a-Hydroxytetrahydrobiopterin <=> Dihydrobiopterin + H2O (R04734, EC 4.2.1.96). Catalysed by 4a-hydroxytetrahydrobiopterin dehydratase: A0257_15355.
* 7,8-Dihydrobiopterin => Tetrahydrobiopterin. Tetrahydrobiopterin + NADP+ <=> 7,8-Dihydrobiopterin + NADPH + H+ (R11765, EC 1.5.1.3). Catalysed by dihydrofolate reductase: A0257_00040.
* Molybdoenzyme molybdenum cofactor => Guanylyl molybdenum cofactor. Molybdoenzyme molybdenum cofactor + GTP <=> Guanylyl molybdenum cofactor + Diphosphate (R11581, EC 2.7.7.77). Catalysed by molybdenum cofactor guanylyltransferase: A0257_08600.
* Molybdoenzyme molybdenum cofactor => Cytidylyl molybdenum cofactor. Molybdoenzyme molybdenum cofactor + CTP <=> Cytidylyl molybdenum cofactor + Diphosphate (R11582, EC 2.7.7.76). Catalysed by molybdenum cofactor cytidylyltransferase: A0257_19645.
* Chorismate => 4-Amino-4-deoxychorismate. Chorismate + L-Glutamine <=> 4-Amino-4-deoxychorismate + L-Glutamate (R01716, EC 2.6.1.85). Catalysed by para-aminobenzoate synthetase component II: A0257_15460; para-aminobenzoate synthetase component I: A0257_02335.
* 4-Amino-4-deoxychorismate => 4-Aminobenzoate. 4-Amino-4-deoxychorismate <=> 4-Aminobenzoate + Pyruvate (R05553, EC 4.1.3.38). Catalysed by 4-amino-4-deoxychorismate lyase: A0257_03410.
* THF-polyglutamate <=> THF-polyglutamate. ATP + THF-polyglutamate(n) + L-Glutamate <=> ADP + Orthophosphate + THF-polyglutamate(n+1) (R04241, EC 6.3.2.17). Catalysed by dihydrofolate synthase / folylpolyglutamate synthase: A0257_04075.
